EMBL GEMs Listeria fleischmannii subsp coloradonensis TTU M1 001, a genome-scale metabolic model of Listeria fleischmannii subsp coloradonensis TTU M1 001: subsystems with one or two reactions
The model file names no subsystems; reactions are grouped by the subsystem or pathway that their identifiers have in BiGG, VMH, KEGG or MetaCyc, so a group may be only a fragment of its pathway.

1. 2 succinyl 6 hydroxy 2 4 cyclohexadiene 1 carboxylate synthase, EC 2.2.1.9, 2.5.1.64, 4.1.1.71
   2-Oxoglutarate + H+ + Isochorismate => 2-Succinyl-6-hydroxy-2,4-cyclohexadiene-1-carboxylate + CO2 + Pyruvate  (cytosol)
   Genes: WP_007547217.1
Subsystem: Ubiquinone and other terpenoid-quinone biosynthesis

1. 3 Hydroxyacyl ACPCoA Transacylase
   (R)-3-Hydroxydecanoyl-[acyl-carrier protein] + CoA <=> Acyl carrier protein + (R)-Hydroxydecanoyl-CoA  (cytosol)
2. 3R  3 Hydroxyacyl CoANADP oxidoreductase, EC 1.1.1.36
   3-Oxodecanoyl-CoA + H+ + NADPH <=> NADP+ + (R)-Hydroxydecanoyl-CoA  (cytosol)
Subsystem: PHAs Metabolism

1. Phosphoacetylglucosamine mutase, EC 5.4.2.3
   N-Acetyl-D-glucosamine 6-phosphate <=> N-Acetyl-D-glucosamine 1-phosphate  (cytosol)
Subsystem: Aminosugars metabolism

1. [acyl-carrier-protein] phosphodiesterase, EC 3.1.4.14
   Acyl carrier protein + H2O => Apoprotein + H+ + Pantetheine 4'-phosphate  (cytosol)
   Genes: WP_007543705.1
Subsystem: Vitamins & Cofactor Biosynthesis

1. Acylphosphatase (2), EC 3.6.1.7
   Acetyl phosphate + H2O => Acetate + H+ + Phosphate  (cytosol)
   Genes: WP_007475836.1
Subsystem: Pyruvate Met

1. Adenylate kinase (d form)
   DAMP + DATP <=> 2 DADP  (cytosol)
   Genes: WP_007474787.1
Subsystem: Nucleotides

1. Phosphoribosylaminoimidazole carboxylase, EC 4.1.1.21
   5-amino-1-(5-phospho-D-ribosyl)imidazole + CO2 <=> 5-amino-1-(5-phospho-D-ribosyl)imidazole-4-carboxylate + H+  (cytosol)
Subsystem: IMP Biosynthesis

1. D-alanine transaminase, EC 2.6.1.21
   2-Oxoglutarate + D-Alanine <=> D-Glutamate + Pyruvate  (cytosol)
   Genes: WP_007543850.1
Subsystem: Stickland Reaction

1. Aldehyde dehydrogenase (indole-3-acetaldehyde, NAD), EC 1.2.1.3
   H2O + NAD+ + Indole 3 acetaldehyde => 2 H+ + NADH + Indole 3 acetate  (cytosol)
   Genes: WP_099048769.1
2. Tryptophan transaminase, EC 2.6.1.27
   2-Oxoglutarate + L-Tryptophan <=> L-Glutamate + Indolepyruvate  (cytosol)
   Genes: WP_007545676.1
Subsystem: Tryptophan metabolism

1. Anthranilate synthase 2, EC 4.1.3.27
   Chorismate + Ammonium => Anthranilate + H+ + H2O + Pyruvate  (cytosol)
   Genes: WP_007548144.1 and WP_007548145.1
Subsystem: Phenylalanine, tyrosine and tryptophan biosynthesis

1. B alanine pyruvate aminotransferase, EC 2.6.1.18
   Beta-Alanine + Pyruvate <=> L-Alanine + Malonate semialdehyde  (cytosol)
Subsystem: beta-Alanine metabolism

1. CHOLINE-SULFATASE-RXN, EC 3.1.6.6
   H2O + Choline sulfate => Choline + H+ + Sulfate  (cytosol)
   Genes: WP_007544184.1
Subsystem: Alternate Carbon and Nitrogen source, Amines and Polyamines Metabolism

1. D amino acid oxidase, EC 1.4.3.3
   D-Alanine + H2O + O2 => Hydrogen peroxide + Ammonium + Pyruvate  (cytosol)
   Genes: WP_007543754.1
2. NH4OH dissociation
   H+ + Ammonium hydroxide <=> H2O + Ammonium  (cytosol)
Subsystem: Other Amino Acid Metabolism

1. Dihydroneopterin aldolase
   Dihydroneopterin => Glycolaldehyde + 2 Amino 4 hydroxy 6 hydroxymethyl 7 8 dihydropteridine  (cytosol)
   Genes: WP_007547827.1 or WP_007547828.1
2. Dihydropteroate synthase
   4-Aminobenzoate + 2 Amino 4 hydroxy 6 hydroxymethyl 7 8 dihydropteridine => Dihydropteroate + H2O  (cytosol)
   Genes: WP_007547826.1
Subsystem: Folate biosynthesis

1. Decaprenyl synthase, EC 2.5.1.91
   Farnesyl diphosphate + 7 Isopentenyl diphosphate => 7 Diphosphate + All trans Decaprenyl diphosphate  (cytosol)
2. Undecaprenyl-diphosphate synthase
   Isopentenyl diphosphate + All trans Decaprenyl diphosphate => Diphosphate + Undecaprenyl diphosphate  (cytosol)
   Genes: WP_007544733.1
Subsystem: Polyprenyl Metabolism

1. 3-hydroxyacyl-CoA dehydratase (3-hydroxyisobutyryl-CoA) (mitochondria), EC 4.2.1.17
   H2O + 2-Methylprop-2-enoyl-CoA => (S)-3-Hydroxyisobutyryl-CoA  (cytosol)
Subsystem: Valine, leucine and isoleucine degradation

1. Fatty acid biosynthesis (n-C16:1)
   2 H+ + Malonyl-[acyl-carrier protein] + Myristoyl-ACP (n-C14:0ACP) + NADPH => Acyl carrier protein + CO2 + H2O + Cis-hexadec-9-enoyl-[acyl-carrier protein] (n-C16:1) + NADP+  (cytosol)
Subsystem: Fatty acid synthesis

1. Formate dehydrogenase, EC 1.2.1.2
   Formate + NAD+ => CO2 + NADH  (cytosol)
   Genes: WP_007546441.1 and WP_007549096.1
Subsystem: Methane metabolism

1. FmnRD dependent monooxygenase  methanesulfonate
   Methanesulfonate + O2 + Flavin mononucleotide reduced => Formaldehyde + FMN + H+ + H2O + Sulfite  (cytosol)
Subsystem: Phosphate and sulfur

1. Glycine-cleavage complex, EC 1.4.4.2
   Glycine + H+ + Lipoylprotein => CO2 + S Aminomethyldihydrolipoylprotein  (cytosol)
   Genes: WP_007544829.1 and WP_007544830.1
Subsystem: Glycine, serine and threonine metabolism

1. Glycine cleavage complex, EC 2.1.2.10
   5,6,7,8-Tetrahydrofolate + S Aminomethyldihydrolipoylprotein => 5,10-Methylenetetrahydrofolate + Ammonium + Dihydrolipolprotein  (cytosol)
   Genes: WP_007544828.1 or (WP_007542936.1 and WP_007544828.1)
Subsystem: One carbon pool by folate

1. Beta-glucuronidase (tryptophanyl)
   H2O + Tryptophanyl-beta-D-glucuronide => D-Glucuronate + H+ + L-Tryptophan  (cytosol)
2. Glucuronosyltransferase (tryptophanyl)
   L-Tryptophan + UDP-D-glucuronate <=> UDP + Tryptophanyl-beta-D-glucuronide  (cytosol)
Subsystem: Galactose metabolism

1. Glycerate kinase, EC 2.7.1.31
   ATP + (R)-Glycerate => 3-Phospho-D-glycerate + ADP + H+  (cytosol)
   Genes: WP_007546137.1
Subsystem: Glyoxylate Metabolism

1. Glycine oxidase, EC 1.4.3.19, 1.4.3.3
   Glycine + H2O + O2 => Glyoxylate + Hydrogen peroxide + Ammonium  (cytosol)
   Genes: WP_007543754.1
2. Serine-glyoxilate aminotransferase, EC 2.6.1.45
   Glyoxylate + L-Serine <=> Glycine + Hydroxypyruvate  (cytosol)
Subsystem: Glyoxylate and dicarboxylate metabolism

1. Glyoxalase I; Ni-dependent, EC 4.4.1.5
   (R)-S-Lactoylglutathione <=> Reduced glutathione + Methylglyoxal  (cytosol)
   Genes: WP_007473732.1
Subsystem: Calvin cycle/Pentose phosphate pathway

1. Potassium transport out via proton antiport
   Potassium [cytosol] + H+ [extracellular space] => H+ [cytosol] + Potassium [extracellular space]
   Genes: WP_007475025.1 or WP_007545714.1 or WP_007545715.1 or WP_007545716.1 or WP_036062398.1 or WP_099048766.1
Subsystem: Channel-type facilitator

1. L-lysine transport via ABC system, EC 3.6.3.21
   ATP [cytosol] + H2O [cytosol] + L-Lysine [extracellular space] => ADP [cytosol] + H+ [cytosol] + L-Lysine [cytosol] + Phosphate [cytosol]
   Genes: WP_007547209.1
Subsystem: ATP-driven transport

1. Myo Inositol 1 phosphate synthase, EC 5.5.1.4
   D-Glucose 6-phosphate => 1D-myo-Inositol 1-phosphate  (cytosol)
Subsystem: Inositol phosphate metabolism

1. Methylmalonate-semialdehyde dehydrogenase (propanol), EC 1.2.1.87
   CoA + NAD+ + Propanal <=> H+ + NADH + Propanoyl-CoA  (cytosol)
   Genes: WP_007546739.1
Subsystem: 1 2 Propanediol Catabolism

1. Methylmalonate-semialdehyde dehydrogenase (malonic semialdehyde), EC 1.2.1.27
   CoA + Malonate semialdehyde + NAD+ => Acetyl-CoA + CO2 + NADH  (cytosol)
   Genes: WP_007546739.1
Subsystem: Inositol Metabolism

1. 5,10-methylenetetrahydrofolate reductase (FADH2), EC 1.7.99.5
   FADH2 + H+ + 5,10-Methylenetetrahydrofolate => 5-Methyltetrahydrofolate + FAD  (cytosol)
2. Phosphopantothenate-cysteine ligase, EC 6.3.2.5
   D-4'-Phosphopantothenate + CTP + L-Cysteine => N-((R)-4-Phosphopantothenoyl)-L-cysteine + CDP + H+ + Phosphate  (cytosol)
   Genes: WP_007545408.1
Subsystem: Vitamins and Cofactor Biosynthesis

1. NAD:FAD oxidoreductase
   FADH2 + 2 NAD+ + Ferredoxin (reduced form 4:2) <=> FAD + 2 NADH + Ferredoxin (oxidized form 4:2)  (cytosol)
Subsystem: Energy Metabolism

1. Nucleoside-triphosphatase (ATP), EC 3.6.4.9
   ATP + H2O => ADP + H+ + Phosphate  (cytosol)
   Genes: WP_007545752.1 or WP_007546042.1 or WP_036065661.1
2. ATP maintenance requirement, EC 3.6.1.15, 3.6.1.3, 3.6.1.5
   ATP + H2O => ADP + H+ + Phosphate  (cytosol)
   Genes: none (spontaneous)
Subsystem: Biomass and maintenance functions

1. NTRARz
   Nitrate + Reduced thioredoxin => H2O + Nitrite + Oxidized thioredoxin  (cytosol)
   Genes: WP_007547564.1
Subsystem: Nitrite metabolism

1. PAPSSH, EC 3.6.2.2
   H2O + 3'-Phosphoadenylyl sulfate => 2 H+ + Adenosine 3',5'-bisphosphate + Sulfate  (cytosol)
2. Thiosulfate Reductase, EC 2.8.1.3
   2 Reduced glutathione + Thiosulfate <=> Oxidized glutathione + Hydrogen sulfide + Sulfite  (cytosol)
Subsystem: Sulfur metabolism

1. Pyruvate carboxylase, EC 6.4.1.1
   ATP + Bicarbonate + Pyruvate => ADP + H+ + Oxaloacetate + Phosphate  (cytosol)
   Genes: WP_007547475.1
Subsystem: TCA cycle

1. Polyphosphate kinase
   ATP + Diphosphate => ADP + Inorganic triphosphate  (cytosol)
   Genes: WP_007546677.1
Subsystem: Respiration

1. Ribitol transport in via proton symporter
   H+ [extracellular space] + Ribitol [extracellular space] => H+ [cytosol] + Ribitol [cytosol]
2. Ribitol dehydrogenase, EC 1.1.1.56
   NAD+ + Ribitol <=> H+ + NADH + D-Ribulose  (cytosol)
   Genes: WP_007545120.1
Subsystem: Pentose and glucuronate interconversions

1. D sorbitol transport in via proton symport
   H+ [extracellular space] + D-Sorbitol [extracellular space] => H+ [cytosol] + D-Sorbitol [cytosol]
Subsystem: Secondary transporters

1. Succinyl-coA reductase (NADPH), EC 1.2.1.76
   H+ + NADPH + Succinyl-CoA <=> CoA + NADP+ + Succinic semialdehyde  (cytosol)
Subsystem: Oxidoreduction of electron transfer metabolites

1. Succinate:fumarate antiporter
   Succinate [cytosol] + Fumarate [extracellular space] <=> Fumarate [cytosol] + Succinate [extracellular space]
   Genes: WP_007547727.1
Subsystem: FUM transport

1. Hydrogen peroxide reductase (thioredoxin), EC 1.11.1.16
   Hydrogen peroxide + Reduced thioredoxin => 2 H2O + Oxidized thioredoxin  (cytosol)
   Genes: WP_007473307.1 and WP_007473765.1
Subsystem: Cofactor and Prosthetic Group Metabolism

1. L-allo-Threonine Aldolase, EC 4.1.2.5
   L-Allo-threonine => Acetaldehyde + Glycine  (cytosol)
   Genes: WP_007546960.1
2. Threonine aldolase, EC 4.1.2.5
   L-Threonine => Acetaldehyde + Glycine  (cytosol)
   Genes: WP_007546960.1
Subsystem: Glycine, serine, alanine, and threonine metabolism

1. Thiaminase, EC 3.5.99.2
   H2O + Thiamin => 4-Amino-5-hydroxymethyl-2-methylpyrimidine + 4-Methyl-5-(2-hydroxyethyl)-thiazole + H+  (cytosol)
Subsystem: Thiamine metabolism

1. UDP-N-acetyl-D-glucosamine 2-epimerase (Hydrolysis), EC 5.1.3.7
   H2O + UDP-N-acetyl-D-glucosamine => N-Acetyl-D-mannosamine + H+ + UDP  (cytosol)
   Genes: WP_007543067.1
Subsystem: Aminosugar metabolism

1. Urease, EC 3.5.1.5
   2 H+ + H2O + Urea => CO2 + 2 Ammonium  (cytosol)
Subsystem: UREA CYCLE